Fatty acid beta-oxidation in Hevea brasiliensis

Class: Lipid metabolism. Proteins placed by automatic annotation (unreviewed entries).

Member: enoyl-CoA hydratase (EC 4.2.1.17); 3-hydroxybutyryl-CoA epimerase (EC 5.1.2.3); Delta(3)-Delta(2)-enoyl-CoA isomerase (EC 5.3.3.8). Genes: GH714_029166 (A0A6A6KMI0), GH714_024667 (A0A6A6LR74), GH714_039162 (A0A6A6LWG2), GH714_018712 (A0A6A6MG36)
  a (3S)-3-hydroxyacyl-CoA = a (2E)-enoyl-CoA + H2O [RHEA:16105]
  a 4-saturated-(3S)-3-hydroxyacyl-CoA = a (3E)-enoyl-CoA + H2O [RHEA:20724]
  (3S)-3-hydroxybutanoyl-CoA = (3R)-3-hydroxybutanoyl-CoA [RHEA:21760]
  a (3E)-enoyl-CoA = a 4-saturated (2E)-enoyl-CoA [RHEA:45228]
  a (3Z)-enoyl-CoA = a 4-saturated (2E)-enoyl-CoA [RHEA:45900]
